Organism: Physcomitrium patens
Source: MapMan bin assignment (MapMan 3, cosmoss V1.6)

Genes assigned to this bin (2):
- Pp1s197_66V6.1
- Pp1s54_122V6.1

MapMan bin: protein > aa activation > tryptophan-tRNA ligase
Identifier: 29.1.13
Parent bin: protein > aa activation
